Organism: Marinomonas alcarazii. Proteins placed by automatic annotation (unreviewed entries).

Sub-pathway: (S)-allantoin from urate
Step 3 of 3: 2-oxo-4-hydroxy-4-carboxy-5-ureidoimidazoline decarboxylase (EC 4.1.1.97). Genes: DFP75_101410 (A0A318VDD8)
  5-hydroxy-2-oxo-4-ureido-2,5-dihydro-1H-imidazole-5-carboxylate + H(+) = (S)-allantoin + CO2 [RHEA:26301]

Pathway: urate degradation (purine metabolism) in Marinomonas alcarazii.
